Solute transport > carrier-mediated transport > BART superfamily > BASS family > small solute transporter (BASS)
Anthoceros agrestis, MapMan bin assignment (PLAZA 5.0)

Identifier: 24.2.5.1.2
Parent bin: Solute transport > carrier-mediated transport > BART superfamily > BASS family

Genes assigned to this bin (1):
- AagrBONN_evm.TU.Sc2ySwM_117.1142
